A KEGG organism pathway
Organism: Paracoccidioides brasiliensis (Eukaryotes > Fungi > Ascomycetes > Eurotiomycetes)
Projected from a reference pathway through KEGG orthologs, so not all of it need apply to this organism.

Reaction sequence 1:
(1) Pyruvate + Thiamin diphosphate => 2-(alpha-Hydroxyethyl)thiamine diphosphate. Pyruvate + Thiamin diphosphate <=> 2-(alpha-Hydroxyethyl)thiamine diphosphate + CO2 (R00014, EC 1.2.4.1). Catalysed by pyruvate dehydrogenase E1 component subunit alpha: PADG_02063; pyruvate dehydrogenase E1 component subunit beta: PADG_00246.
(2) 2-(alpha-Hydroxyethyl)thiamine diphosphate + Enzyme N6-(lipoyl)lysine <=> [Dihydrolipoyllysine-residue acetyltransferase] S-acetyldihydrolipoyllysine + Thiamin diphosphate (R03270, EC 1.2.4.1). Catalysed by pyruvate dehydrogenase E1 component subunit alpha: PADG_02063; pyruvate dehydrogenase E1 component subunit beta: PADG_00246.
(3) [Dihydrolipoyllysine-residue acetyltransferase] S-acetyldihydrolipoyllysine <=> Acetyl-CoA + Enzyme N6-(dihydrolipoyl)lysine. Acetyl-CoA + Enzyme N6-(dihydrolipoyl)lysine <=> CoA + [Dihydrolipoyllysine-residue acetyltransferase] S-acetyldihydrolipoyllysine (R02569, EC 2.3.1.12). Catalysed by pyruvate dehydrogenase E2 component (dihydrolipoyllysine-residue acetyltransferase): PADG_07213.
* Alternative to steps 1-3: Pyruvate => Acetyl-CoA. Pyruvate + CoA + NAD+ <=> Acetyl-CoA + CO2 + NADH + H+ (R00209, EC 1.2.1.104). Catalysed by pyruvate dehydrogenase E1 component subunit alpha: PADG_02063; pyruvate dehydrogenase E1 component subunit beta: PADG_00246; dihydrolipoyl dehydrogenase: PADG_06494; pyruvate dehydrogenase E2 component (dihydrolipoyllysine-residue acetyltransferase): PADG_07213.
(4) Enzyme N6-(dihydrolipoyl)lysine <=> Enzyme N6-(lipoyl)lysine. Enzyme N6-(dihydrolipoyl)lysine + NAD+ <=> Enzyme N6-(lipoyl)lysine + NADH + H+ (R07618, EC 1.8.1.4). Catalysed by dihydrolipoyl dehydrogenase: PADG_06494.

Further reactions:
* (S)-Malate <=> Pyruvate + CO2. (S)-Malate + NADP+ <=> Pyruvate + CO2 + NADPH + H+ (R00216, EC 1.1.1.40). Catalysed by malate dehydrogenase (oxaloacetate-decarboxylating)(NADP+): PADG_05233.
* Acetyl phosphate <=> Acetate. ATP + Acetate <=> ADP + Acetyl phosphate (R00315, EC 2.7.2.1). Catalysed by acetate kinase: PADG_00940.
* Oxaloacetate <=> (S)-Malate. (S)-Malate + NAD+ <=> Oxaloacetate + NADH + H+ (R00342, EC 1.1.1.37). Catalysed by malate dehydrogenase: PADG_08054, PADG_07210.
* Phosphoenolpyruvate => Pyruvate. ATP + Pyruvate <=> ADP + Phosphoenolpyruvate (R00200, EC 2.7.1.40). Catalysed by pyruvate kinase: PADG_01278.
* Acetyl phosphate => Acetate. Acetyl phosphate + H2O <=> Acetate + Orthophosphate (R00317, EC 3.6.1.7). Catalysed by acylphosphatase: PADG_03749.
* Acetyl-CoA => Acetate. Acetyl-CoA + H2O <=> CoA + Acetate (R00227, EC 3.1.2.1). Catalysed by acetyl-CoA hydrolase: PADG_02597.
* Acetate <=> Acetyl adenylate. ATP + Acetate <=> Diphosphate + Acetyl adenylate (R00316, EC 6.2.1.1). Catalysed by acetyl-CoA synthetase: PADG_01677.
* Acetyl adenylate <=> Acetyl-CoA. Acetyl adenylate + CoA <=> AMP + Acetyl-CoA (R00236, EC 6.2.1.1). Catalysed by acetyl-CoA synthetase: PADG_01677.
* Acetyl-CoA => Acetoacetyl-CoA. 2 Acetyl-CoA <=> CoA + Acetoacetyl-CoA (R00238, EC 2.3.1.9). Catalysed by acetyl-CoA C-acetyltransferase: PADG_06382, PADG_02751.
* Acetyl-CoA => (R)-2-Hydroxybutane-1,2,4-tricarboxylate. Acetyl-CoA + H2O + 2-Oxoglutarate <=> (R)-2-Hydroxybutane-1,2,4-tricarboxylate + CoA (R00271, EC 2.3.3.14). Catalysed by homocitrate synthase: PADG_01615.
* Acetyl-CoA => (S)-Malate. (S)-Malate + CoA <=> Acetyl-CoA + H2O + Glyoxylate (R00472, EC 2.3.3.9). Catalysed by malate synthase: PADG_04702.
* Pyruvate => Oxaloacetate. ATP + Pyruvate + HCO3- <=> ADP + Orthophosphate + Oxaloacetate (R00344, EC 6.4.1.1). Catalysed by pyruvate carboxylase: PADG_04103.
* Acetyl-CoA => Malonyl-CoA. ATP + Acetyl-CoA + HCO3- <=> ADP + Orthophosphate + Malonyl-CoA (R00742, EC 6.4.1.2). Catalysed by acetyl-CoA carboxylase / biotin carboxylase 1: PADG_05327.
* Acetyl-CoA => alpha-Isopropylmalate. alpha-Isopropylmalate + CoA <=> Acetyl-CoA + 3-Methyl-2-oxobutanoic acid + H2O (R01213, EC 2.3.3.13). Catalysed by 2-isopropylmalate synthase: PADG_06834.
* (R)-Lactate => Pyruvate. (R)-Lactate + 2 Ferricytochrome c <=> Pyruvate + 2 Ferrocytochrome c + 2 H+ (R00197, EC 1.1.2.4). Catalysed by D-lactate dehydrogenase (cytochrome): PADG_11733, PADG_03314.
* Pyruvate => (R)-Lactate. Pyruvate + (R)-2-Hydroxyglutarate <=> (R)-Lactate + 2-Oxoglutarate (R11593, EC 1.1.99.40). Catalysed by (R)-2-hydroxyglutarate---pyruvate transhydrogenase: PADG_02733.
* Oxaloacetate <=> Phosphoenolpyruvate. ATP + Oxaloacetate <=> ADP + Phosphoenolpyruvate + CO2 (R00341, EC 4.1.1.49). Catalysed by phosphoenolpyruvate carboxykinase (ATP): PADG_08503.
* Phosphoenolpyruvate => Pyruvate. Nucleoside triphosphate + Pyruvate <=> NDP + Phosphoenolpyruvate (R02320, EC 2.7.1.40). Catalysed by pyruvate kinase: PADG_01278.
* (S)-Malate <=> Fumarate. (S)-Malate <=> Fumarate + H2O (R01082, EC 4.2.1.2). Catalysed by fumarate hydratase, class II: PADG_08119.
* (S)-Lactate => Pyruvate. (S)-Lactate + 2 Ferricytochrome c <=> Pyruvate + 2 Ferrocytochrome c + 2 H+ (R00196, EC 1.1.2.3). Catalysed by L-lactate dehydrogenase (cytochrome): PADG_00171, PADG_08284.
* Ethanol <=> Acetaldehyde. Ethanol + NADP+ <=> Acetaldehyde + NADPH + H+ (R00746, EC 1.1.1.2). Catalysed by alcohol dehydrogenase (NADP+): PADG_04332, PADG_01835.
* Acetaldehyde <=> Acetate. Acetaldehyde + NAD+ + H2O <=> Acetate + NADH + H+ (R00710, EC 1.2.1.3). Catalysed by aldehyde dehydrogenase (NAD+): PADG_05081, PADG_03099.
* Ethanol <=> Acetaldehyde. Ethanol + NAD+ <=> Acetaldehyde + NADH + H+ (R00754, EC 1.1.1.1). Catalysed by S-(hydroxymethyl)glutathione dehydrogenase / alcohol dehydrogenase: PADG_03276; alcohol dehydrogenase, propanol-preferring: PADG_11405, PADG_01174.
* (R)-S-Lactoylglutathione => (R)-Lactate. (R)-S-Lactoylglutathione + H2O <=> Glutathione + (R)-Lactate (R01736, EC 3.1.2.6). Catalysed by hydroxyacylglutathione hydrolase: PADG_12204.
* Methylglyoxal => (R)-Lactate. (R)-Lactate <=> Methylglyoxal + H2O (R09796, EC 4.2.1.130). Catalysed by D-lactate dehydratase: PADG_11179.
* (R)-S-Lactoylglutathione <=> Methylglyoxal. (R)-S-Lactoylglutathione <=> Glutathione + Methylglyoxal (R02530, EC 4.4.1.5). Catalysed by lactoylglutathione lyase: PADG_08673.

Compounds on the reference map, across all species:
Pyruvate; Acetyl-CoA; Acetate; Oxaloacetate; Succinate; Formate; Thiamin diphosphate; Phosphoenolpyruvate; Malonyl-CoA; Acetaldehyde; Fumarate; (S)-Malate; (S)-Lactate; Acetyl phosphate; (R)-Lactate; Acetoacetyl-CoA; (S)-Lactaldehyde; Ethanol; Methylglyoxal; (R)-Lactaldehyde; (R)-2-Hydroxybutane-1,2,4-tricarboxylate; (R)-2-Ethylmalate; alpha-Isopropylmalate; Acetylenedicarboxylate; (R)-S-Lactoylglutathione; 2-Hydroxyethylenedicarboxylate; 2-(alpha-Hydroxyethyl)thiamine diphosphate; Acetyl adenylate; 2-Propylmalate; Enzyme N6-(lipoyl)lysine; Enzyme N6-(dihydrolipoyl)lysine; [Dihydrolipoyllysine-residue acetyltransferase] S-acetyldihydrolipoyllysine

This pathway is Pyruvate metabolism - Paracoccidioides brasiliensis.
KEGG pathway pbn00620
Class: Metabolism > Carbohydrate metabolism

Modules complete in this genome:
* Pyruvate oxidation, pyruvate => acetyl-CoA (M00307)

Related pathways:
* Glycolysis / Gluconeogenesis; Citrate cycle (TCA cycle); Fatty acid biosynthesis; Alanine, aspartate and glutamate metabolism; Glycine, serine and threonine metabolism; Valine, leucine and isoleucine biosynthesis; Lysine biosynthesis; Glyoxylate and dicarboxylate metabolism; Propanoate metabolism; Butanoate metabolism; Nicotinate and nicotinamide metabolism
